Sevir.7G274200 targets
Setaria viridis, PlantRegMap

Method: promoter motif matches that lie in conserved elements or pass the FunTFBS conservation filter

Targets with a functional binding site (FunTFBS) (18):
Sevir.4G097300, Sevir.7G269700, Sevir.5G108300, Sevir.2G182900, Sevir.9G247700, Sevir.1G246200, Sevir.1G307600, Sevir.3G034500, Sevir.6G001600, Sevir.3G214400, Sevir.4G277000, Sevir.1G046500, Sevir.3G163800, Sevir.9G019700, Sevir.8G000700, Sevir.5G306400, Sevir.7G274300, Sevir.4G273100

Targets with a motif in a conserved element (74):
Sevir.1G012800, Sevir.1G088300, Sevir.1G088400, Sevir.1G119800, Sevir.1G257600, Sevir.1G273800, Sevir.1G359200, Sevir.2G011000, Sevir.2G124700, Sevir.2G269100, Sevir.2G298900, Sevir.2G373400, Sevir.2G377500, Sevir.2G391300, Sevir.2G421500, Sevir.2G443400, Sevir.3G001500, Sevir.3G001900, Sevir.3G038100, Sevir.3G149100, Sevir.3G149400, Sevir.3G163600, Sevir.3G178000, Sevir.3G183700, Sevir.3G202300,
Sevir.3G270200, Sevir.3G339900, Sevir.3G341900, Sevir.3G391000, Sevir.3G391600, Sevir.3G410800, Sevir.4G027400, Sevir.4G261000, Sevir.5G098100, Sevir.5G098200, Sevir.5G114300, Sevir.5G116500, Sevir.5G202100, Sevir.5G248800, Sevir.5G282200, Sevir.5G284500, Sevir.5G284700, Sevir.5G285800, Sevir.5G463300, Sevir.6G024300, Sevir.6G120000, Sevir.6G161900, Sevir.6G193700, Sevir.6G200900, Sevir.6G242700,
Sevir.7G014200, Sevir.7G139200, Sevir.7G197700, Sevir.7G229200, Sevir.7G256400, Sevir.7G294100, Sevir.7G331300, Sevir.8G056400, Sevir.8G056500, Sevir.8G056800, Sevir.8G057500, Sevir.8G131400, Sevir.9G005700, Sevir.9G052600, Sevir.9G054700, Sevir.9G059000, Sevir.9G066100, Sevir.9G094900, Sevir.9G154400, Sevir.9G200300, Sevir.9G221800, Sevir.9G402900, Sevir.9G438300, Sevir.9G474700
